Organism: Digitaria exilis
Source: MapMan bin assignment (PLAZA 5.0)

Genes assigned to this bin (4):
Dexi6A01G0004440, Dexi6B01G0004100, Dexi8A01G0011020, Dexi8B01G0009940

MapMan bin: RNA biosynthesis > DNA-dependent RNA polymerase (Pol) complexes > Pol II catalytic components > subunit 1
Identifier: 15.1.2.1
Parent bin: RNA biosynthesis > DNA-dependent RNA polymerase (Pol) complexes > Pol II catalytic components
